L-valine biosynthesis in Lactococcus cremoris subsp. cremoris MG1363

Class: Amino-acid biosynthesis. Proteins placed by automatic annotation (unreviewed entries).

Sub-pathway: L-valine from pyruvate
Step 1 of 4: acetolactate synthase (EC 2.2.1.6). Genes: ilvN (llmg_1278, A2RKQ7), ilvB (llmg_1279, A2RKQ8)
  2 pyruvate + H(+) = (2S)-2-acetolactate + CO2 [RHEA:25249]
Step 4 of 4: branched-chain-amino-acid transaminase (EC 2.6.1.42). Genes: ilvE (llmg_1181, A2RKG4)
  L-isoleucine + 2-oxoglutarate = (S)-3-methyl-2-oxopentanoate + L-glutamate [RHEA:24801]
  L-valine + 2-oxoglutarate = 3-methyl-2-oxobutanoate + L-glutamate [RHEA:24813]
  L-leucine + 2-oxoglutarate = 4-methyl-2-oxopentanoate + L-glutamate [RHEA:18321]
